Pathway: Ubiquinone and other terpenoid-quinone biosynthesis - Auritidibacter ignavus
KEGG pathway aig00130
Organism: Auritidibacter ignavus (Prokaryotes > Bacteria > Actinomycetota > Auritidibacter)
The steps and any description are KEGG's general ones. This genome's genes are matched to them by orthology.
Only part of this genome's gene assignments is listed here.
Class: Metabolism > Metabolism of cofactors and vitamins

Ubiquinone (UQ), also called coenzyme Q, and plastoquinone (PQ) are electron carriers in oxidative phosphorylation and photosynthesis, respectively. The quinoid nucleus of ubiquinone is derived from the shikimate pathway; 4-hydroxybenzoate is directly formed from chorismate in bacteria, while it can be formed from either chorismate or tyrosine in yeast. The following biosynthesis of terpenoid moiety involves reactions of prenylation, decarboxylation, and three hydroxylations alternating with three methylations. The order of these reactions are somewhat different between bacteria and yeast. Phylloquinone (vitamin K1), menaquinone (vitamin K2), and tocopherol (vitamin E) are fat-soluble vitamins. Phylloquinone is a compound present in all photosynthetic plants serving as a cofactor for photosystem I-mediated electron transport. Menaquinone is an obligatory component of the electron-transfer pathway in bacteria.

Menaquinone biosynthesis, chorismate (+ polyprenyl-PP) => menaquinol (module M00116, partly present):
(1) Chorismate <=> Isochorismate (R01717, EC 5.4.4.2). Catalysed by isochorismate synthase: QDX25_11975.
(2) Isochorismate => 2-Succinyl-5-enolpyruvyl-6-hydroxy-3-cyclohexene-1-carboxylate. Isochorismate + 2-Oxoglutarate <=> 2-Succinyl-5-enolpyruvyl-6-hydroxy-3-cyclohexene-1-carboxylate + CO2 (R08165, EC 2.2.1.9). Catalysed by 2-succinyl-5-enolpyruvyl-6-hydroxy-3-cyclohexene-1-carboxylate synthase: menD (QDX25_11970).
(3) 2-Succinyl-5-enolpyruvyl-6-hydroxy-3-cyclohexene-1-carboxylate => (1R,6R)-6-Hydroxy-2-succinylcyclohexa-2,4-diene-1-carboxylate. Reaction R08166.
(4) (1R,6R)-6-Hydroxy-2-succinylcyclohexa-2,4-diene-1-carboxylate => 2-Succinylbenzoate. 2-Succinylbenzoate + H2O <=> (1R,6R)-6-Hydroxy-2-succinylcyclohexa-2,4-diene-1-carboxylate (R04031, EC 4.2.1.113). Catalysed by o-succinylbenzoate synthase: QDX25_11965.
(5) 2-Succinylbenzoate => 2-Succinylbenzoyl-CoA. ATP + 2-Succinylbenzoate + CoA <=> AMP + Diphosphate + 2-Succinylbenzoyl-CoA (R04030, EC 6.2.1.26). Catalysed by o-succinylbenzoate---CoA ligase: QDX25_11925.
(6) 2-Succinylbenzoyl-CoA <=> 1,4-Dihydroxy-2-naphthoyl-CoA. 2-Succinylbenzoyl-CoA <=> 1,4-Dihydroxy-2-naphthoyl-CoA + H2O (R07263, EC 4.1.3.36). Catalysed by naphthoate synthase: QDX25_11930.
(7) 1,4-Dihydroxy-2-naphthoyl-CoA => 1,4-Dihydroxy-2-naphthoate. 1,4-Dihydroxy-2-naphthoyl-CoA + H2O <=> 1,4-Dihydroxy-2-naphthoate + CoA (R07262, EC 3.1.2.28). Catalysed by 1,4-dihydroxy-2-naphthoyl-CoA hydrolase: QDX25_09580.
(8) 1,4-Dihydroxy-2-naphthoate + all-trans-Polyprenyl diphosphate => Demethylmenaquinol. all-trans-Polyprenyl diphosphate + 1,4-Dihydroxy-2-naphthoate <=> Demethylmenaquinol + Diphosphate + CO2 (R10757, EC 2.5.1.74). Catalysed by 1,4-dihydroxy-2-naphthoate polyprenyltransferase: QDX25_11920.
(9) Demethylmenaquinol => Menaquinol. Demethylmenaquinol + S-Adenosyl-L-methionine <=> Menaquinol + S-Adenosyl-L-homocysteine (R09736, EC 2.1.1.163). Catalysed by demethylmenaquinone methyltransferase / 2-methoxy-6-polyprenyl-1,4-benzoquinol methylase: QDX25_09630.

Further reactions:
- 2-Methoxy-6-all-trans-polyprenyl-1,4-benzoquinol => 5-Methoxy-2-methyl-3-(all-trans-polyprenyl)benzene-1,4-diol. S-Adenosyl-L-methionine + 2-Methoxy-6-all-trans-polyprenyl-1,4-benzoquinol <=> S-Adenosyl-L-homocysteine + 5-Methoxy-2-methyl-3-(all-trans-polyprenyl)benzene-1,4-diol (R09737, EC 2.1.1.201). Catalysed by demethylmenaquinone methyltransferase / 2-methoxy-6-polyprenyl-1,4-benzoquinol methylase: QDX25_09630.
- 2-Polyprenyl-6-methoxy-1,4-benzoquinone + S-Adenosyl-L-methionine <=> 2-Polyprenyl-3-methyl-6-methoxy-1,4-benzoquinone + S-Adenosyl-L-homocysteine (R08774). Catalysed by demethylmenaquinone methyltransferase / 2-methoxy-6-polyprenyl-1,4-benzoquinol methylase: QDX25_09630.
